One subsystem of KBase model GCF_000215995.1, a genome-scale metabolic model of Pyrococcus yayanosii CH1: 5 reactions.
The model file names no subsystems; reactions are grouped by the subsystem or pathway that their identifiers have in BiGG, VMH, KEGG or MetaCyc, so a group may be only a fragment of its pathway.

reaction | equation | compartment | EC | gene rule | PMID
rxn03012 | L-2-Amino-6-oxopimelate -> H2O + H+ + tetrahydrodipicolinate | cytosol | 3.5.99.- | - | -
2,3,4,5-Tetrahydrodipicolinate:NADP+ oxidoreductase | NADPH + H+ + Dihydrodipicolinate -> NADP + tetrahydrodipicolinate | cytosol | 1.3.1.26 | - | -
meso-2,6-diaminoheptanedioate carboxy-lyase (L-lysine-forming) | H+ + meso-2,6-Diaminopimelate -> CO2 + L-Lysine | cytosol | 4.1.1.20 | - | -
UDP-N-acetylmuramoyl-L-alanyl-D-glutamate:(L)-meso-2,6-diaminoheptanedioate gamma-ligase (ADP-forming) | ATP + meso-2,6-Diaminopimelate + UDP-N-acetylmuramoyl-L-alanyl-D-glutamate -> ADP + Phosphate + H+ + UDP-N-acetylmuramoyl-L-alanyl-D-gamma-glutamyl-meso-2-6-diaminopimelate | cytosol | 6.3.2.13 | - | -
UDP-N-acetylmuramoyl-L-alanyl-D-glutamyl-meso-2,6-diaminoheptanedioate:D-alanyl-D-alanine ligase(ADP-forming) | ATP + Ala-Ala + UDP-N-acetylmuramoyl-L-alanyl-D-gamma-glutamyl-meso-2-6-diaminopimelate -> ADP + Phosphate + H+ + UDP-N-acetylmuramoyl-L-alanyl-D-glutamyl-6-carboxy-L-lysyl-D-alanyl- D-alanine | cytosol | 6.3.2.10, 6.3.2.15 | - | -

Subsystem: Lysine biosynthesis